# Coenzyme metabolism > biotin biosynthesis

Organism: Ceratophyllum demersum
Source: MapMan bin assignment (PLAZA 5.0)

Coenzyme metabolism > biotin biosynthesis > 7-keto-8-aminopelargonic acid (KAPA) synthase (1):
- CDE11G0103

Coenzyme metabolism > biotin biosynthesis > bifunctional diaminopelargonic acid (DAPA) aminotransferase and dethiobiotin synthetase (1):
CDE02G3177

Coenzyme metabolism > biotin biosynthesis > biotin synthase (1):
- CDE07G0588

Coenzyme metabolism > biotin biosynthesis > biotin:protein ligase (1):
CDE08G0072

Identifier: 7.6
Parent bin: Coenzyme metabolism
Child terms with annotated genes: Coenzyme metabolism > biotin biosynthesis > 7-keto-8-aminopelargonic acid (KAPA) synthase (1); Coenzyme metabolism > biotin biosynthesis > bifunctional diaminopelargonic acid (DAPA) aminotransferase and dethiobiotin synthetase (1); Coenzyme metabolism > biotin biosynthesis > biotin synthase (1); Coenzyme metabolism > biotin biosynthesis > biotin:protein ligase (1)
